Ywhaq
Organism: Rattus norvegicus (translated from human by orthology)
Identifier: P68255
Protein name: 14-3-3 protein theta

Regulation collected from pathway and interaction resources:
- Akt1 (RAC-alpha serine/threonine-protein kinase) activates Ywhaq [ACSN, Wang; PMID 10722653, 10949026, 11715018, 11756412, 11923280, 15169778, 15808505, 16697215, 17052453, 17680028, 18372248, 18570873, 18636226, 20138985, 20214616, 20398329, 20832730, 9812896]
- Raf1 activates Ywhaq [HINT, InnateDB, IntAct, LMPID, SPIKE, Wang; PMID 10757792, 14688280, 16041367, 17353931, 25852190, 32707033, 33961781, 35271311, 36931259, 37045861, 7479742, 7760835, 8663231, 11697890, 20679480, 8601312, 17145710]
- A0A8I5ZSP3 activates Ywhaq [ACSN, DIP, HINT, InnateDB, IntAct, Lit-BM-17, SPIKE, Wang; PMID 12426317, 12657644, 15071501, 17085597, 33961781, 35271311, 36931259, 21827211, 20936779, 21988832, 17979178, 20618440]
- A0A8I6GCP2 inhibits (majority of sources) or activates Ywhaq [HPRD, HPRD-phos, Kinexus, PhosphoPoint, PhosphoSite, SIGNOR, SPIKE, Wang, iPTMnet, phosphoELM; PMID 18669648, 18691976, 19415658, 19664995, 20068231, 9360956, 16045749, 17081983, 98030561, 28695147, 19860830]
- Bcr (Breakpoint cluster region protein) activates Ywhaq [HPRD, HPRD-phos, Kinexus, PhosphoPoint, PhosphoSite, SIGNOR, Wang, iPTMnet, phosphoELM; PMID 18669648, 18691976, 19415658, 19664995, 20068231, 9360956, 16045749, 17081983, 98030561]
- Ywhag (14-3-3 protein gamma) activates Ywhaq [ACSN, DIP, HINT, HPRD, InnateDB, IntAct, Wang; PMID 12426317, 12657644, 15071501, 17085597, 15324660, 33961781, 35271311, 36931259, 21827211]
- Ywhaz (14-3-3 protein zeta/delta) activates Ywhaq [ACSN, HINT, InnateDB, Wang; PMID 12426317, 12657644, 15071501, 26496610, 33961781, 35271311, 36931259, 21827211]
- A0A0G2K2B8 activates Ywhaq [ACSN, HINT, InnateDB, Wang; PMID 12426317, 12657644, 15071501, 26496610, 33961781, 35271311, 21827211]
- Ywhab (14-3-3 protein beta/alpha) activates Ywhaq [ACSN, DIP, HINT, IntAct, Wang; PMID 12426317, 12657644, 15071501, 17085597, 24255178, 33961781, 35271311]
- A0A0G2K8Y1 acts on Ywhaq [CancerCellMap, HINT, HPRD, InnateDB, IntAct, NetPath, PhosphoPoint, SPIKE, Wang; PMID 14743216, 33961781, 36931259, 18308725, 17145710]
- Csnk1e activates Ywhaq [NetworKIN, PhosphoPoint, PhosphoSite, Wang; PMID 16045749, 17081983, 17570479, 9360956, 98030561]
- A6ISX9 activates Ywhaq [ACSN, InnateDB, Wang; PMID 12426317, 12657644, 15071501, 21827211]
- Csnk1d (Casein kinase I isoform delta) activates Ywhaq [PhosphoPoint, PhosphoSite, Wang; PMID 16045749, 17081983, 9360956, 98030561]
- Csnk1g1 activates Ywhaq [PhosphoPoint, PhosphoSite, Wang; PMID 16045749, 17081983, 9360956, 98030561]
- Csnk1g2 activates Ywhaq [HPRD, PhosphoPoint, PhosphoSite, Wang, phosphoELM; PMID 16045749, 17081983, 9360956, 98030561]
- Csnk1g3 activates Ywhaq [PhosphoPoint, PhosphoSite, Wang; PMID 16045749, 17081983, 9360956, 98030561]
- Map3k5 acts on Ywhaq [HINT, HPRD, InnateDB, Lit-BM-17, PhosphoPoint, SPIKE; PMID 15023544, 17389591, 19880523, 17145710]
- Sfnl1 activates Ywhaq [ACSN, InnateDB, Wang; PMID 12426317, 12657644, 15071501, 21827211]
- Mtor acts on Ywhaq [HINT, HPRD, InnateDB, MPPI, PhosphoPoint; PMID 10664457, 15161933, 35271311]
- Pdpk1 acts on Ywhaq [BioGRID, DOMINO, HPRD, PhosphoPoint, SPIKE; PMID 19010391, 12177059, 16713569]
- Prkd1 (Serine/threonine-protein kinase D1) acts on Ywhaq [HINT, HPRD, PhosphoPoint, SPIKE; PMID 10092600, 10831594, 16713569]
- Csnk2a1 (Casein kinase II subunit alpha) inhibits Ywhaq [HPRD, PhosphoSite, SIGNOR, iPTMnet; PMID 14675149, 25862939]
- Fgr (Tyrosine-protein kinase Fgr) acts on Ywhaq [HPRD, PhosphoPoint, SPIKE; PMID 10066823, 16713569]
- Adrb2 acts on Ywhaq [Cellinker; PMID 25402006]
- Agtr1 (Type-1 angiotensin II receptor A) acts on Ywhaq [Cellinker; PMID 25402006]
- Agtr1b (Type-1 angiotensin II receptor B) acts on Ywhaq [Cellinker; PMID 25402006]
- Cdk11b acts on Ywhaq [HPRD, PhosphoPoint; PMID 15883043]
- Signalling regulators without a cited paper, each activates Ywhaq: A0A8I6A2T9, A0A8I6AVF8, Hras, Nras, Ppp2ca, Ppp2cal1, Ppp2r1a, Prkca, Tp63 [Wang]; Ctnna1 [KEGG]
- Signalling regulators without a cited paper, each acts on Ywhaq: A6J4J4 [SPIKE]; Ttbk1, Ttbk2, Vrk1, Vrk2, Vrk3 [HPRD, PhosphoSite, phosphoELM]
- Signalling regulators without a cited paper, each inhibits Ywhaq: F7EW79, Mapk1, Mapk3, Ppp2r2b [Wang]
- A0A0G2JSI8 regulates transcription of Ywhaq [HTRIdb; PMID 20610535]
- Esr1 induces transcription of Ywhaq [PAZAR, TRRUST, DoRothEA confidence A; PMID 22329840]
- Foxp3 regulates transcription of Ywhaq [HTRIdb; PMID 20554955]
- Pgr induces transcription of Ywhaq [TRRUST, DoRothEA confidence D; PMID 22329840]
- Phosphorylation at Ser232 by A0A8I6GCP2 [HPRD, KEA, PhosphoSite, SIGNOR, phosphoELM; PMID 18669648, 18691976, 19415658, 19664995, 20068231, 9360956, 16045749, 17081983, 98030561]; Bcr [HPRD, KEA, PhosphoSite, SIGNOR, phosphoELM; PMID 18669648, 18691976, 19415658, 19664995, 20068231, 9360956, 16045749, 17081983, 98030561]; Csnk1e [KEA; PMID 16045749, 17081983, 17570479, 9360956, 98030561]; Csnk1g2 [HPRD, KEA, PhosphoSite, phosphoELM; PMID 16045749, 17081983, 9360956, 98030561]; Csnk1d [KEA; PMID 16045749, 17081983, 9360956, 98030561]; Csnk1g1 [KEA; PMID 16045749, 17081983, 9360956, 98030561]; Csnk1g3 [KEA; PMID 16045749, 17081983, 9360956, 98030561]; Csnk1a1 [SIGNOR; PMID 9360956]; Csnk2a1 [PhosphoSite, SIGNOR; PMID 25862939]; Csnk2a2 [SIGNOR; PMID 25862939]; Ttbk2 [HPRD, PhosphoSite, phosphoELM]; Ttbk1 [HPRD, PhosphoSite, phosphoELM]; Vrk1 [HPRD, PhosphoSite, phosphoELM]; Vrk2 [HPRD, PhosphoSite, phosphoELM]; Vrk3 [HPRD, PhosphoSite, phosphoELM]
- Binding partners, no direction known: A0A8I5ZS13 [HINT, HPRD, Lit-BM-17; PMID 15161933, 16956611, 23752268, 33961781, 16980613, 17369396]; A0A8I5ZSN8 [HPRD, SPIKE; PMID 15324660, 17145710, 17353931]; A6HML6 [HINT, IntAct; PMID 33961781, 21988832]; A6HPB6 [HINT, SPIKE; PMID 17353931, 32707033, 17145710]; A6HPZ0 [HINT, HPRD, IntAct, SPIKE; PMID 15161933, 15324660, 17353931, 33961781, 36931259, 17145710]; A6HQC8 [HINT, HPRD, KEGG, SPIKE, Wang; PMID 10713667, 15629715, 26496610, 33961781, 16713569]; A6HQD5 [HINT, IntAct, SPIKE; PMID 17353931, 33961781, 36931259]; A6I2C5 [HPRD, SPIKE; PMID 7479742]; A6I3C9 [BioGRID, HINT; PMID 15161933, 14559997, 19289404, 28330616]; A6IM92 [HINT, HPRD, SPIKE; PMID 15324660, 17353931, 17145710]; A6IWQ8 [HINT, IntAct, SPIKE; PMID 15161933, 17353931, 33961781, 36931259, 17145710]; A6J690 [DOMINO, HPRD, SPIKE; PMID 16713569]; A6J9J0 [HINT, IntAct, SPIKE; PMID 15324660, 17353931, 33961781, 35271311, 36931259, 17145710]; A6JQK2 [HINT, IntAct, SPIKE; PMID 17353931, 33961781, 36931259, 17145710]; A6JXQ0 [HPRD, SPIKE; PMID 10611249, 16713569]; A6KGU5 [HPRD, SPIKE; PMID 15324660]; Adam22 [LMPID, Lit-BM-17; PMID 16868027]; Cbl [BioGRID, HINT, HPRD, IntAct, NetPath, SPIKE, Wang; PMID 11024037, 15094368, 11697890, 36931259, 8663231, 9092538, 16713569]; Cdk14 [HINT, HPRD, IntAct, Lit-BM-17, SPIKE; PMID 16775625, 36931259, 17145710]; Crtc2 [HINT, SPIKE; PMID 33961781, 35271311, 36931259, 17353931]; Dennd4a [HINT, IntAct, SPIKE; PMID 17353931, 33961781, 35271311, 36931259, 17145710]; Edc3 [HINT, IntAct, SPIKE; PMID 17353931, 33961781, 17145710]; Egfr [HINT, IntAct, Lit-BM-17, SPIKE; PMID 15657067, 20029029, 24658140, 25402006, 31980649, 24189400, 17145710]; Eif4a3 [HPRD, SPIKE; PMID 15324660]; Epb41l2 [HINT, IntAct, SPIKE; PMID 17353931, 36931259, 17145710]; Epb41l3 [HINT, HPRD, IntAct, SPIKE; PMID 16368544, 17353931, 24366813, 33961781, 36931259, 17145710]; Exo1 [HINT, Lit-BM-17; PMID 22222486, 35271311]; Fshr [HINT, HPRD, IntAct, Lit-BM-17, NetPath, SPIKE; PMID 15196694, 20600589, 16713569]; Hax1 [HPRD, MPPI, SPIKE; PMID 9058808, 16713569]; Hdac4 [BioGRID, HINT, IntAct, Lit-BM-17; PMID 11470791, 15161933, 15964851, 18045992, 22649097, 23752268, 33961781, 17470459, 22466704, 23393134, 23444366]
- Binding partners, no direction known: Hdac5 [BioGRID, Cui2007, HINT, Lit-BM-17, Wang; PMID 20716686, 15367659, 23752268, 33961781, 23393134]; Hdac9 [Cui2007, Wang]; Hspa1a [DOMINO, HPRD, SPIKE; PMID 15324660]; Hspa8 [HPRD, InnateDB, SPIKE; PMID 15324660, 21827211]; Itgb4 [CancerCellMap, HPRD, NetPath, Wang; PMID 12919677]; Kank1 [HINT, IntAct; PMID 18458160, 19559006]; Kiaa0930 [HINT, IntAct, SPIKE; PMID 17353931, 33961781, 36931259, 17145710]; Kif1c [HINT, IntAct; PMID 33961781, 36931259, 21988832]; Kif5b [HINT, HPRD, IntAct, SPIKE; PMID 15324660, 17353931, 33961781, 35271311, 17145710]; Kif5c [HINT, IntAct, SPIKE; PMID 17353931, 33961781, 17145710]; Klc2 [DOMINO, HINT, HPRD, IntAct, SPIKE; PMID 15324660, 17353931, 33961781, 35271311, 36931259, 17145710]; Klc4 [HINT, IntAct, SPIKE; PMID 17353931, 33961781, 35271311, 36931259, 17145710]; Krt1 [DOMINO, HPRD, SPIKE; PMID 15324660]; Krt18 [BioGRID, HINT, Lit-BM-17; PMID 9524113, 10954706, 36931259, 20618440]; Krt18 [BioGRID, HINT, Lit-BM-17; PMID 9524113, 10954706, 36931259, 20618440]; Krt9 [DOMINO, HPRD, SPIKE; PMID 15324660]; Larp1 [DOMINO, HINT, HPRD, IntAct, SPIKE; PMID 15324660, 17353931, 35271311, 36931259, 17145710]; Lrrk2 [HINT, IntAct, Lit-BM-17; PMID 20642453, 23075850, 24351927, 22612223, 24947832]; Lyst [HPRD, SPIKE; PMID 11984006, 16713569]; Magoh [HINT, HPRD, SPIKE; PMID 15324660, 17353931, 17145710]; Mark2 [BioGRID, HINT, Lit-BM-17, SPIKE; PMID 19553522, 15161933, 19011111, 32707033, 33961781, 35271311, 36931259, 17353931]; Mark3 [HINT, IntAct, SPIKE; PMID 15161933, 17353931, 32707033, 33961781, 35271311, 36931259, 17145710]; Mdm4 [HPRD, LMPID; PMID 16511560, 16227609, 16943424]; Mtnr1b [HINT, HPRD, SPIKE; PMID 17215244, 26514267, 17145710]; Nfatc4 [HPRD, SPIKE; PMID 10611249, 16713569]; Nif3l1 [HPRD, SPIKE; PMID 15163635, 16713569]; Pak4 [HINT, IntAct, SPIKE; PMID 15161933, 17353931, 32707033, 33961781, 35271311, 36931259, 17145710]; Pfkfb2 [HINT, HPRD, SPIKE; PMID 12853467, 33961781, 35271311, 36931259, 16713569]; Pi4kb [DOMINO, HINT, HPRD, IntAct, SPIKE; PMID 15324660, 16912074, 17353931, 33961781, 35271311, 36931259, 17145710]; Ppfibp1 [HINT, IntAct, SPIKE; PMID 15161933, 17353931, 33961781, 35271311, 36931259, 17145710]
- Binding partners, no direction known: Rabep1 [HINT, IntAct, SPIKE; PMID 17353931, 33961781, 17145710]; Rai14 [DOMINO, HINT, HPRD, IntAct, SPIKE; PMID 15324660, 17353931, 33961781, 35271311, 17145710]; Sh3bp2 [DOMINO, HPRD, IntAct, Lit-BM-17, SPIKE; PMID 12501243, 16713569]; Slc8a1 [HPRD, LMPID; PMID 16679322]; Smad9 [HPRD, SPIKE; PMID 15231748, 16713569]; Spire1 [HINT, IntAct, SPIKE; PMID 17353931, 33961781, 17145710]; Tert [HPRD, Lit-BM-17, SPIKE; PMID 10835362, 16713569]; Tsc1 [HPRD, SPIKE; PMID 12176984, 16713569]; Tsc2 [HINT, HPRD, InnateDB, IntAct, SPIKE; PMID 12438239, 15161933, 17353931, 17470459, 33961781, 16713569]; Tuba3a; Tuba3b [DOMINO, HPRD, SPIKE; PMID 15324660]; Ucp2 [HPRD, SPIKE; PMID 10785390, 16713569]; Ucp3 [HPRD, Lit-BM-17, SPIKE; PMID 10785390, 16713569]; Vim [HINT, InnateDB; PMID 15161933, 36931259, 21827211]; Wdr77 [DOMINO, HPRD, SPIKE; PMID 15324660]; Wee1 [HINT, InnateDB; PMID 15161933, 15964826, 36931259]; Yap1 [BioGRID, DOMINO, HINT, HPRD, IntAct, KEGG, LMPID, SPIKE; PMID 12535517, 15161933, 22863277, 24255178, 24366813, 33961781, 35271311, 17974916, 16713569]; Ywhaq [DIP, HINT, HPRD, NetPath; PMID 17085597, 30696821, 7603573, 8663231, 16931600]